Organism: Stenotrophomonas humi. Proteins placed by automatic annotation (unreviewed entries).

Member: glycine hydroxymethyltransferase (EC 2.1.2.1). Genes: glyA (ABB26_01330, A0A0R0CJ82)
  (6R)-5,10-methylene-5,6,7,8-tetrahydrofolate + glycine + H2O = (6S)-5,6,7,8-tetrahydrofolate + L-serine [RHEA:15481]
Member: methylenetetrahydrofolate reductase (NADH) (EC 1.5.1.54); methylenetetrahydrofolate reductase [NAD(P)H] (EC 1.5.1.20). Genes: ABB26_09305 (A0A0R0C2M5)
  (6S)-5-methyl-5,6,7,8-tetrahydrofolate + NAD(+) = (6R)-5,10-methylene-5,6,7,8-tetrahydrofolate + NADH + H(+) [RHEA:19821]
Member: methylenetetrahydrofolate dehydrogenase (NADP(+)) (EC 1.5.1.5); methenyltetrahydrofolate cyclohydrolase (EC 3.5.4.9). Genes: folD (ABB26_09610, A0A0R0CBF5)
  (6R)-5,10-methylene-5,6,7,8-tetrahydrofolate + NADP(+) = (6R)-5,10-methenyltetrahydrofolate + NADPH [RHEA:22812]
  (6R)-5,10-methenyltetrahydrofolate + H2O = (6R)-10-formyltetrahydrofolate + H(+) [RHEA:23700]

Pathway: tetrahydrofolate interconversion (one-carbon metabolism) in Stenotrophomonas humi.
